Organism: Aquilegia oxysepala
Source: MapMan bin assignment (PLAZA 5.0)

Genes assigned to this bin (2):
- Aqoxy7G03575
- Aqoxy1G02545

MapMan bin: Chromatin organisation > DNA methylation > RNA-independent DNA methylation > DNA methyltransferase (MET)
Identifier: 12.5.2.2
Parent bin: Chromatin organisation > DNA methylation > RNA-independent DNA methylation
